Spermidine biosynthesis in Nocardioides turkmenicus

Class: Amine and polyamine biosynthesis. Proteins placed by automatic annotation (unreviewed entries).

Sub-pathway: spermidine from putrescine
Step 1 of 1: spermidine synthase (EC 2.5.1.16). Genes: speE (G5C66_03245, A0A6M1QPW5)
  S-adenosyl 3-(methylsulfanyl)propylamine + putrescine = S-methyl-5'-thioadenosine + spermidine + H(+) [RHEA:12721]
